MapMan bin: RNA processing > mRNA silencing > miRNA pathway
Species: Spirodela polyrhiza
Database: MapMan bin assignment (MapMan store resource 545)
Identifier: 16.5.2
Parent bin: RNA processing > mRNA silencing
Child terms with annotated genes: RNA processing > mRNA silencing > miRNA pathway > miRNA biogenesis (17); RNA processing > mRNA silencing > miRNA pathway > RNA-induced silencing complex (RISC) assembly and export (14); RNA processing > mRNA silencing > miRNA pathway > miRNA degradation (6)

RNA processing > mRNA silencing > miRNA pathway > miRNA biogenesis (17):
spipo0g0158300, spipo10g0042600, spipo12g0059600, spipo15g0026600, spipo16g0055400, spipo19g0019600, spipo1g0003100, spipo1g0078500, spipo22g0026700, spipo22g0026800, spipo24g0026800, spipo26g0025400, spipo32g0008700, spipo4g0017500, spipo5g0024600, spipo6g0059300, spipo7g0015900

RNA processing > mRNA silencing > miRNA pathway > RNA-induced silencing complex (RISC) assembly and export (14):
- spipo2g0044400
- spipo3g0041800
- spipo15g0015900
- spipo25g0014900
- spipo12g0010600
- spipo13g0031600
- spipo1g0037400
- spipo4g0015200
- spipo14g0050300
- spipo4g0044200
- spipo4g0103600
- spipo17g0036500
- spipo12g0010300
- spipo21g0008500

RNA processing > mRNA silencing > miRNA pathway > miRNA degradation (6):
spipo26g0010200, spipo10g0048500, spipo14g0020100, spipo1g0116400, spipo29g0003100, spipo9g0045600
